Biosynthesis of various plant secondary metabolites - Rhodophyticola sp. CCM32
KEGG pathway boo00999
Organism: Rhodophyticola sp. CCM32 (Prokaryotes > Bacteria > Alphaproteobacteria > Rhodophyticola)
Genes are placed on KEGG's reference pathway by orthology. The organism may not use every step.
Class: Metabolism > Biosynthesis of other secondary metabolites

[Reactions]
L-Methionine => S-Adenosyl-L-methionine. Orthophosphate + Diphosphate + S-Adenosyl-L-methionine <=> ATP + L-Methionine + H2O (R00177, EC 2.5.1.6). Catalysed by S-adenosylmethionine synthetase: E2K80_13190.
cis-beta-D-Glucosyl-2-hydroxycinnamate => cis-2-Hydroxycinnamate. cis-beta-D-Glucosyl-2-hydroxycinnamate + H2O <=> cis-2-Hydroxycinnamate + D-Glucose (R04998, EC 3.2.1.21). Catalysed by beta-glucosidase: E2K80_07735.
3-Dehydroshikimate => 3,5-Dehydroshikimate. 3-Dehydroshikimate + NADP+ <=> 3,5-Dehydroshikimate + NADPH + H+ (R12885, EC 1.1.1.25). Catalysed by shikimate dehydrogenase: E2K80_16075.
